LSM6
Organism: Homo sapiens

Predicted complexes listed under this subunit:
LSM3, LSM6 [hu.MAP]
LSM6, ZMAT2 [hu.MAP]
LSM3, LSM6, LSM2 [hu.MAP]
BUD31, LSM6, LSM2 [hu.MAP]
LSM3, LSM6, BICD2, LSM2 [hu.MAP]
SMNDC1, BUD31, LSM3, LSM6, ZMAT2, LSM2 [hu.MAP]